A KEGG organism pathway
Organism: Arcobacter defluvii (Prokaryotes > Bacteria > Campylobacterota > Arcobacter)
The steps and any description are KEGG's general ones. This genome's genes are matched to them by orthology.

Reaction sequence 1
1) Oxaloacetate => Phosphoenolpyruvate. ATP + Oxaloacetate <=> ADP + Phosphoenolpyruvate + CO2 (R00341, EC 4.1.1.49). Catalysed by phosphoenolpyruvate carboxykinase (ATP): pckA (ADFLV_1589).
2) Phosphoenolpyruvate <=> 2-Phospho-D-glycerate. 2-Phospho-D-glycerate <=> Phosphoenolpyruvate + H2O (R00658, EC 4.2.1.11). Catalysed by enolase 1/2/3: eno (ADFLV_2839).
3) 2-Phospho-D-glycerate <=> 3-Phospho-D-glycerate (R01518, EC 5.4.2.12). Catalysed by 2,3-bisphosphoglycerate-independent phosphoglycerate mutase: pgm (ADFLV_2594).
4) 3-Phospho-D-glycerate <=> 3-Phospho-D-glyceroyl phosphate. ATP + 3-Phospho-D-glycerate <=> ADP + 3-Phospho-D-glyceroyl phosphate (R01512, EC 2.7.2.3). Catalysed by phosphoglycerate kinase: ADFLV_2733.
5) 3-Phospho-D-glyceroyl phosphate <=> D-Glyceraldehyde 3-phosphate. D-Glyceraldehyde 3-phosphate + Orthophosphate + NAD+ <=> 3-Phospho-D-glyceroyl phosphate + NADH + H+ (R01061, EC 1.2.1.12). Catalysed by glyceraldehyde 3-phosphate dehydrogenase (phosphorylating): ADFLV_0188, gapA (ADFLV_2734).
6) D-Glyceraldehyde 3-phosphate <=> Glycerone phosphate (R01015, EC 5.3.1.1). Catalysed by triosephosphate isomerase (TIM): tpiA (ADFLV_2732).
7) Glycerone phosphate + D-Glyceraldehyde 3-phosphate <=> D-Fructose 1,6-bisphosphate. D-Fructose 1,6-bisphosphate <=> Glycerone phosphate + D-Glyceraldehyde 3-phosphate (R01068, EC 4.1.2.13). Catalysed by fructose-bisphosphate aldolase, class II: fbaA (ADFLV_0514).
8) D-Fructose 1,6-bisphosphate => D-Fructose 6-phosphate. D-Fructose 1,6-bisphosphate + H2O <=> D-Fructose 6-phosphate + Orthophosphate (R00762, EC 3.1.3.11). Catalysed by fructose-1,6-bisphosphatase I: fbp (ADFLV_1581).

Reaction sequence 2
1) Pyruvate + Thiamin diphosphate => 2-(alpha-Hydroxyethyl)thiamine diphosphate. Pyruvate + Thiamin diphosphate <=> 2-(alpha-Hydroxyethyl)thiamine diphosphate + CO2 (R00014, EC 1.2.4.1). Catalysed by pyruvate dehydrogenase E1 component: aceE (ADFLV_1735).
2) 2-(alpha-Hydroxyethyl)thiamine diphosphate + Enzyme N6-(lipoyl)lysine <=> [Dihydrolipoyllysine-residue acetyltransferase] S-acetyldihydrolipoyllysine + Thiamin diphosphate (R03270, EC 1.2.4.1). Catalysed by pyruvate dehydrogenase E1 component: aceE.
3) [Dihydrolipoyllysine-residue acetyltransferase] S-acetyldihydrolipoyllysine <=> Acetyl-CoA + Enzyme N6-(dihydrolipoyl)lysine. Acetyl-CoA + Enzyme N6-(dihydrolipoyl)lysine <=> CoA + [Dihydrolipoyllysine-residue acetyltransferase] S-acetyldihydrolipoyllysine (R02569, EC 2.3.1.12). Catalysed by pyruvate dehydrogenase E2 component (dihydrolipoyllysine-residue acetyltransferase): aceF (ADFLV_1736).
Alternative to steps 1-3: Pyruvate => Acetyl-CoA. Pyruvate + CoA + NAD+ <=> Acetyl-CoA + CO2 + NADH + H+ (R00209, EC 1.2.1.104). Catalysed by pyruvate dehydrogenase E1 component: aceE; dihydrolipoyl dehydrogenase: lpdA (ADFLV_1737); pyruvate dehydrogenase E2 component (dihydrolipoyllysine-residue acetyltransferase): aceF. Alternatively: 2 Reduced ferredoxin + Acetyl-CoA + CO2 + 2 H+ <=> 2 Oxidized ferredoxin + Pyruvate + CoA (R01196, EC 1.2.7.1, 1.2.7.11). Catalysed by pyruvate ferredoxin oxidoreductase alpha subunit: porA (ADFLV_0238); pyruvate ferredoxin oxidoreductase beta subunit: porB (ADFLV_0237); pyruvate ferredoxin oxidoreductase delta subunit: porD (ADFLV_0239); pyruvate ferredoxin oxidoreductase gamma subunit: porG (ADFLV_0240); 2-oxoglutarate/2-oxoacid ferredoxin oxidoreductase subunit alpha: oorA (ADFLV_1030); 2-oxoglutarate/2-oxoacid ferredoxin oxidoreductase subunit beta: oorB (ADFLV_1029). Alternatively: Pyruvate + CoA + Oxidized flavodoxin <=> Acetyl-CoA + CO2 + Reduced flavodoxin (R10866, EC 1.2.8.1). Catalysed by pyruvate synthase (flavodoxin) subunit B: porB; pyruvate synthase (flavodoxin) subunit C: porG; pyruvate synthase (flavodoxin) subunit D: porD.
4) Enzyme N6-(dihydrolipoyl)lysine <=> Enzyme N6-(lipoyl)lysine. Enzyme N6-(dihydrolipoyl)lysine + NAD+ <=> Enzyme N6-(lipoyl)lysine + NADH + H+ (R07618, EC 1.8.1.4). Catalysed by dihydrolipoyl dehydrogenase: lpdA.

Reaction sequence 3 (genes listed for only part of it)
1) alpha-D-Glucose => alpha-D-Glucose 6-phosphate. Reaction R01786 or R02189 or R09085. No gene is listed for this step.
2) alpha-D-Glucose 6-phosphate <=> D-Fructose 6-phosphate (R13199, EC 5.3.1.9). Catalysed by glucose-6-phosphate isomerase: pgi (ADFLV_1001).
3) D-Fructose 6-phosphate => D-Fructose 1,6-bisphosphate. Reaction R00756 or R05805. No gene is listed for this step.
4) D-Fructose 1,6-bisphosphate <=> Glycerone phosphate + D-Glyceraldehyde 3-phosphate. Reaction R01068 (fbaA), as in step 7 of reaction sequence 1.
5) Glycerone phosphate <=> D-Glyceraldehyde 3-phosphate. Reaction R01015 (tpiA), as in step 6 of reaction sequence 1.
6) D-Glyceraldehyde 3-phosphate <=> 3-Phospho-D-glyceroyl phosphate. Reaction R01061 (ADFLV_0188, gapA), as in step 5 of reaction sequence 1.
7) 3-Phospho-D-glyceroyl phosphate <=> 3-Phospho-D-glycerate. Reaction R01512 (ADFLV_2733), as in step 4 of reaction sequence 1.
8) 3-Phospho-D-glycerate <=> 2-Phospho-D-glycerate. Reaction R01518 (pgm), as in step 3 of reaction sequence 1.
9) 2-Phospho-D-glycerate <=> Phosphoenolpyruvate. Reaction R00658 (eno), as in step 2 of reaction sequence 1.
10) Phosphoenolpyruvate => Pyruvate. ATP + Pyruvate <=> ADP + Phosphoenolpyruvate (R00200, EC 2.7.1.40). Catalysed by pyruvate kinase: pykF (ADFLV_0407).

Further reactions
alpha-D-Glucose 6-phosphate <=> beta-D-Glucose 6-phosphate (R02739, EC 5.3.1.9). Catalysed by glucose-6-phosphate isomerase: pgi.
alpha-D-Glucose 6-phosphate <=> beta-D-Fructose 6-phosphate (R02740, EC 5.3.1.9). Catalysed by glucose-6-phosphate isomerase: pgi.
Acetate => Acetyl-CoA. ATP + Acetate + CoA <=> AMP + Diphosphate + Acetyl-CoA (R00235, EC 6.2.1.1). Catalysed by acetyl-CoA synthetase: ADFLV_2467.
Acetaldehyde <=> Acetate. Acetaldehyde + NADP+ + H2O <=> Acetate + NADPH + H+ (R00711, EC 1.2.1.-). Catalysed by aldehyde dehydrogenase: aldB (ADFLV_0517).
D-Glucose 1-phosphate <=> alpha-D-Glucose 6-phosphate (R00959, EC 5.4.2.2). Catalysed by phosphomannomutase / phosphoglucomutase: ADFLV_1003, ADFLV_2332.

This pathway is Glycolysis / Gluconeogenesis - Arcobacter defluvii.
KEGG pathway adz00010
Class: Metabolism > Carbohydrate metabolism

Modules complete in this genome
Glycolysis, core module involving three-carbon compounds (M00002)
Gluconeogenesis, oxaloacetate => fructose-6P (M00003)
Pyruvate oxidation, pyruvate => acetyl-CoA (M00307)
